Organism: Aureimonas AU20, genome GCF_001442755.1 (Alphaproteobacteria); 14 of 16 orthologous groups of one pathway present.

- GltA, Citrate synthase (COG0372; EC 2.3.3.16): M673_RS10920 (WP_061976093.1, 428 aa)
  oxaloacetate + acetyl-CoA + H2O = citrate + CoA + H(+)
- AcnA, Aconitase A (COG1048; EC 4.2.1.3): M673_RS03030 (WP_061973482.1, 917 aa)
  citrate = D-threo-isocitrate
- Icd, Isocitrate dehydrogenase (COG0538; EC 1.1.1.42): M673_RS10175 (WP_061975896.1, 405 aa)
  D-threo-isocitrate + NADP(+) = 2-oxoglutarate + CO2 + NADPH
- LeuB, Isocitrate dehydrogenase (COG0473; EC 1.1.1.42): M673_RS02510 (WP_061977602.1, 371 aa), M673_RS07725 (WP_061975044.1, 359 aa)
  D-threo-isocitrate + NADP(+) = 2-oxoglutarate + CO2 + NADPH
- SucA, 2-oxoglutarate dehydrogenase complex, dehydrogenase (E1) component (COG0567; EC 1.2.4.2): M673_RS02435 (WP_061973305.1, 1004 aa)
  N(6)-[(R)-lipoyl]-L-lysyl-[protein] + 2-oxoglutarate + H(+) = N(6)-[(R)-S(8)-succinyldihydrolipoyl]-L-lysyl-[protein] + CO2
- SucD, Succinyl-CoA synthetase, alpha subunit (COG0074; EC 6.2.1.5): M673_RS02430 (WP_061973304.1, 300 aa)
  succinate + ATP + CoA = succinyl-CoA + ADP + phosphate
- SucC, Succinyl-CoA synthetase, beta subunit (COG0045; EC 6.2.1.5): M673_RS02425 (WP_061973302.1, 396 aa)
  succinate + ATP + CoA = succinyl-CoA + ADP + phosphate
- SdhA, Succinate dehydrogenase, flavoprotein subunit (COG1053; EC 1.3.5.1): M673_RS01425 (WP_061973029.1, 612 aa)
  a quinone + succinate = fumarate + a quinol
- SdhB/FrdB, Succinate dehydrogenase, Fe-S protein subunit (COG0479; EC 1.3.5.1): M673_RS01410 (WP_061973024.1, 259 aa)
  a quinone + succinate = fumarate + a quinol
- TtdA, Fumarate hydratase class I, N-terminal domain (COG1951; EC 4.2.1.2): M673_RS04085 (WP_061973797.1, 513 aa)
  (S)-malate = fumarate + H2O
- FumA, Fumarate hydratase class I, C-terminal domain (COG1838; EC 4.2.1.2): M673_RS04085 (WP_061973797.1, 513 aa)
  (S)-malate = fumarate + H2O
- FumC, Fumarase hydratase, class II (COG0114; EC 4.2.1.2): M673_RS06305 (WP_061974561.1, 463 aa), M673_RS22050 (WP_061978876.1, 468 aa)
  (S)-malate = fumarate + H2O
- Mdh, Malate dehydrogenase (COG0039; EC 1.1.1.37): M673_RS08885 (WP_061975445.1, 325 aa)
  (S)-malate + NAD(+) = oxaloacetate + NADH + H(+)
- AllD, Malate dehydrogenase (COG2055; EC 1.1.1.37): M673_RS01875 (WP_061973145.1, 347 aa)
  (S)-malate + NAD(+) = oxaloacetate + NADH + H(+)
Not found in this genome: AcnB (COG1049), IcdM (COG2838)

Pathway or system: TCA cycle.
